Betalain biosynthesis in Ostreococcus lucimarinus (strain CCE9901)
Subsystem of Path2Models BMID000000141000, a genome-scale metabolic model of Ostreococcus lucimarinus (strain CCE9901). It holds 1 reaction and 1 gene.
The model assigns no subsystems; reactions are grouped by the KEGG pathway of their KEGG reaction, so a group may be only a fragment of its pathway. Arrows are two-way because the pipeline did not curate directions.

1. S-Adenosyl-L-methionine:catechol O-methyltransferase, EC 2.1.1.6
   H(+) + S-adenosyl-L-homocysteine + 3-methoxytyramine <-> S-adenosyl-L-methionine + dopamine  (intracellular)
   Genes: OSTLU_8287